EMBL GEMs Tenacibaculum holothuriorum S2 2, a genome-scale metabolic model of Tenacibaculum holothuriorum S2 2: subsystems with one or two reactions
The model file names no subsystems; reactions are grouped by the subsystem or pathway that their identifiers have in BiGG, VMH, KEGG or MetaCyc, so a group may be only a fragment of its pathway.

- Crotonoyl-CoA + H+ + NADH -> Butanoyl-CoA + NAD+ in the cytosol. Acyl-CoA dehydrogenase (butanoyl-CoA) (EC 1.3.99.2), encoded by WP_086030483.1 or WP_086030520.1 or WP_086030655.1.
- H+ + Trans-Hex-2-enoyl-CoA + NADH -> Hexanoyl-CoA (n-C6:0CoA) + NAD+ in the cytosol. Acyl-CoA dehydrogenase (hexanoyl-CoA) (EC 1.3.1.44), encoded by WP_086030655.1.
Subsystem: Fatty Acid Degradation

- DAMP + DATP <-> 2 DADP in the cytosol. Adenylate kinase (d form), encoded by WP_086031123.1.
- ATP + H+ + Sulfate -> Adenosine 5'-phosphosulfate + Diphosphate in the cytosol. Sulfate adenylyltransferase (EC 2.7.7.4), encoded by WP_086030569.1 and WP_086030570.1.
Subsystem: Nucleotides

- 5-amino-1-(5-phospho-D-ribosyl)imidazole + H2O -> 4-Amino-5-hydroxymethyl-2-methylpyrimidine + Glycolaldehyde + 0.5 O2 + Phosphate in the cytosol. 4 amino 5 hydroxymethyl 2 methylpyrimidine synthetase, encoded by WP_086031659.1.
Subsystem: Coenzymes and prosthetic groups

- 5-amino-1-(5-phospho-D-ribosyl)imidazole + CO2 <-> 5-amino-1-(5-phospho-D-ribosyl)imidazole-4-carboxylate + H+ in the cytosol. Phosphoribosylaminoimidazole carboxylase (EC 4.1.1.21), encoded by WP_086031239.1 and WP_086031240.1.
Subsystem: IMP Biosynthesis

- NAD+ + Dihydrolipoamide -> H+ + NADH + Lipoamide in the cytosol. Pyruvate dehydrogenase (dihydrolipoamide dehydrogenase) reversible (EC 1.8.1.4), encoded by WP_086029981.1 or WP_086031235.1.
- 2-Oxoglutarate + H+ + Lipoamide <-> CO2 + S Succinyldihydrolipoamide in the cytosol. Oxoglutarate dehydrogenase (lipoamide) (EC 1.2.4.2), encoded by WP_086029495.1.
Subsystem: TCA cycle

- D-Glyceraldehyde + H+ + NADPH -> Glycerol + NADP+ in the cytosol. Alcohol dehydrogenase  glycerol  NADP (EC 1.1.1.72), encoded by WP_086031347.1.
- D-Glyceraldehyde + H2O + NAD+ -> (R)-Glycerate + 2 H+ + NADH in the cytosol. D-Glyceraldehyde dehydrogenase (EC 1.2.1.3), encoded by WP_086031023.1.
Subsystem: Glycerolipid metabolism

- 199 H2O + Amylose (n=300 repeat units, alpha-1,4-glc) -> 100 D-Glucose + 100 Maltose in the extracellular space. Amylose hydrolysis by alpha-1,4-amylase, encoded by WP_086029258.1.
Subsystem: Starch metabolism

- Chorismate + Ammonium -> Anthranilate + H+ + H2O + Pyruvate in the cytosol. Anthranilate synthase 2 (EC 4.1.3.27), encoded by WP_086031289.1 and WP_086031290.1.
Subsystem: Phenylalanine, tyrosine and tryptophan biosynthesis

- Betaine aldehyde + H2O + NAD+ -> Glycine betaine + 2 H+ + NADH in the cytosol. Betaine-aldehyde dehydrogenase (EC 1.2.1.8), encoded by WP_086031169.1.
- Hydrogen sulfide + L-Serine -> L-Cysteine + H2O in the cytosol. L-cysteine (EC 4.2.1.22), encoded by WP_086028893.1.
Subsystem: Glycine, serine and threonine metabolism

- 4 H+ [cytosol] + 0.5 O2 [cytosol] + 2 Ferrocytochrome C [cytosol] -> H2O [cytosol] + 2 H+ [periplasm] + 2 Ferricytochrome c [cytosol]. Cytochrome-c oxidase (2 protons translocated) periplasm (EC 1.9.3.1), no gene assigned.
- H+ [cytosol] + Menaquinol 8 [cytosol] + 2 Ferricytochrome c [cytosol] -> Menaquinone 8 [cytosol] + 3 H+ [periplasm] + 2 Ferrocytochrome C [cytosol]. Menaquinone cytochrome oxidoreductase (periplasmic) 3 proton translocated / 2e-, encoded by WP_086031533.1 and WP_086031534.1.
Subsystem: Energy Metabolism

- 2 H+ [cytosol] + 0.5 O2 [cytosol] + Menaquinol 7 [cytosol] -> H2O [cytosol] + 2 H+ [extracellular space] + Menaquinone 7 [cytosol]. Menaquinol oxidase  71 protons, no gene assigned.
- H+ + NADH + Menaquinone 7 -> NAD+ + Menaquinol 7 in the cytosol. NADH dehydrogenase  Menaquinone 7  no proton, encoded by WP_086030370.1.
Subsystem: Membrane bioenergetics

- ATP + Deoxyadenosine -> ADP + DAMP + H+ in the cytosol. Deoxyadenosine kinase (EC 2.7.1.76), encoded by WP_086031689.1.
- ATP + Deoxyguanosine -> ADP + DGMP + H+ in the cytosol. Deoxyguanosine kinase (EC 2.7.1.113, 2.7.1.145, 2.7.1.74), encoded by WP_086031682.1.
Subsystem: Purine metabolism

- Dihydroneopterin -> Glycolaldehyde + 2 Amino 4 hydroxy 6 hydroxymethyl 7 8 dihydropteridine in the cytosol. Dihydroneopterin aldolase, encoded by WP_086029761.1.
- Chorismate + Ammonium -> 4-amino-4-deoxychorismate + H2O in the cytosol. PABB (EC 2.6.1.85), no gene assigned.
Subsystem: Folate biosynthesis

- (S)-Dihydroorotate + Menaquinone 6 <-> Orotate + Menaquinol 6 in the cytosol. DHORD3 (EC 1.3.3.1), encoded by WP_086029180.1.
Subsystem: UTP/CTP de novo Synthesis

- Farnesyl diphosphate + 7 Isopentenyl diphosphate -> 7 Diphosphate + All trans Decaprenyl diphosphate in the cytosol. Decaprenyl synthase (EC 2.5.1.91), no gene assigned.
- Isopentenyl diphosphate + All trans Decaprenyl diphosphate -> Diphosphate + Undecaprenyl diphosphate in the cytosol. Undecaprenyl-diphosphate synthase, encoded by WP_086031666.1.
Subsystem: Polyprenyl Metabolism

- ATP + CoA + Hexadecanoate (n-C16:0) -> AMP + Palmitoyl-CoA (n-C16:0CoA) + Diphosphate in the cytosol. Fatty acid  CoA ligase  hexadecanoate (EC 6.2.1.3), encoded by WP_086029318.1 or WP_086029319.1.
Subsystem: Fatty acid activation

- ATP + 9 CoA + 8 FAD + 8 H2O + 8 NAD+ + Octadecanoate (n-C18:0) -> 9 Acetyl-CoA + AMP + 8 FADH2 + 8 H+ + 8 NADH + Diphosphate in the cytosol. Fatty acid oxidation (octadecanoate), no gene assigned.
Subsystem: Fatty Acid Metabolism

- Formate + NAD+ -> CO2 + NADH in the cytosol. Formate dehydrogenase (EC 1.2.1.2), encoded by WP_086028977.1 and WP_086028978.1.
Subsystem: Methane metabolism

- Alpha-D-Galactose 1-phosphate + H+ + UTP <-> Diphosphate + UDPgalactose in the cytosol. Galactose 1 phosphate uridylyltransferase (EC 2.7.7.64), encoded by WP_086031701.1.
Subsystem: Galactose metabolism

- 5 L Glutamyl L alanine -> L-Alanine + 5-Oxoproline in the cytosol. GGLUCT2, no gene assigned.
Subsystem: Membrane Metabolism

- ATP + (R)-Glycerate -> 3-Phospho-D-glycerate + ADP + H+ in the cytosol. Glycerate kinase (EC 2.7.1.31), no gene assigned.
Subsystem: Glyoxylate Metabolism

- 1124 H2O + Glycogen (n=1500 repeat units) (glc alpha 1,4/6 glc) -> 750 D-Glucose + 375 Maltose in the extracellular space. Glycogen hydrolysis by samylases, encoded by WP_086029258.1.
Subsystem: Glycogen Metabolism

- Glycine + H2O + O2 -> Glyoxylate + Hydrogen peroxide + Ammonium in the cytosol. Glycine oxidase (EC 1.4.3.19, 1.4.3.3), encoded by WP_086031213.1.
Subsystem: Glyoxylate and dicarboxylate metabolism

- (R)-S-Lactoylglutathione <-> Reduced glutathione + Methylglyoxal in the cytosol. Glyoxalase I; Ni-dependent (EC 4.4.1.5), no gene assigned.
Subsystem: Calvin cycle/Pentose phosphate pathway

- 2 Reduced glutathione + Hydrogen peroxide -> Oxidized glutathione + 2 H2O in the cytosol. Glutathione peridoxase (EC 1.11.1.9), encoded by WP_086030853.1.
- ATP + 2 H2O + 5-Oxoproline -> ADP + L-Glutamate + H+ + Phosphate in the cytosol. 5-Oxoproline amidohydrolase (ATP-hydrolysing) (ir) (EC 3.5.2.9), no gene assigned.
Subsystem: Glutathione metabolism

- CO2 + H2O <-> H+ + Bicarbonate in the cytosol. HCO3 equilibration reaction (EC 4.2.1.1), encoded by WP_086029607.1 or WP_086029609.1 (can also be spontaneous).
Subsystem: Butanoate metabolism

- Hydroxymethylglutaryl CoA -> Acetoacetate + Acetyl-CoA in the cytosol. Hydroxymethylglutaryl-CoA lyase (EC 4.1.3.4), encoded by WP_086028917.1.
Subsystem: Terpenoid backbone biosynthesis

- Butanoyl-CoA <-> Isobutyryl-CoA in the cytosol. Isobutyryl-CoA mutase (EC 5.4.99.13), no gene assigned.
- Acetoacetate + Succinyl-CoA -> Acetoacetyl-CoA + Succinate in the cytosol. 3-oxoacid CoA-transferase (Succinyl-CoA: acetoacetate) (EC 2.8.3.5), encoded by WP_086029683.1 or WP_086029684.1 or (WP_086029683.1 and WP_086029684.1).
Subsystem: Central Metabolism

- Acetyl-CoA + 20 H+ + 7 Malonyl-CoA + 14 NADPH -> 7 CO2 + 8 CoA + 6 H2O + Hexadecanoate (n-C16:0) + 14 NADP+ in the cytosol. B-ketoacyl synthetase (palmitate, n-C16:0) (EC 2.3.1.85), encoded by WP_086029630.1 and WP_086030614.1.
Subsystem: Fatty acid elongation

- D-Lactate + Menaquinone 6 -> Pyruvate + Menaquinol 6 in the cytosol. LDH D1, encoded by WP_086030172.1.
Subsystem: Respiratory chain

- H2O + Maltose -> 2 D-Glucose in the cytosol. Alpha glucosidase (EC 3.2.1.20), encoded by WP_086029258.1.
- Maltose + Phosphate -> D-Glucose + Beta D Glucose 1 phosphate in the cytosol. Maltose phosphorylase (EC 2.4.1.8), encoded by WP_086029259.1.
Subsystem: Starch and sucrose metabolism

- H+ + Ammonia <-> Ammonium in the cytosol. Ammomnium proton dissociation, spontaneous (no gene).
Subsystem: Other

- ATP + H2O -> ADP + H+ + Phosphate in the cytosol. Nucleoside-triphosphatase (ATP) (EC 3.6.4.9), encoded by WP_086030379.1 or WP_086030905.1 or WP_086031714.1.
- ATP + H2O -> ADP + H+ + Phosphate in the cytosol. ATP maintenance requirement (EC 3.6.1.15, 3.6.1.3, 3.6.1.5), spontaneous (no gene).
Subsystem: Biomass and maintenance functions

- Nitrate + Reduced thioredoxin -> H2O + Nitrite + Oxidized thioredoxin in the cytosol. NTRARz, encoded by WP_086030508.1.
Subsystem: Nitrite metabolism

- H+ + Pyruvate + Lipoamide -> CO2 + S-Acetyldihydrolipoamide in the cytosol. Pyruvate dehydrogenase (lipoamide) (EC 1.2.4.1), encoded by WP_086029981.1.
- CoA + S-Acetyldihydrolipoamide <-> Acetyl-CoA + Dihydrolipoamide in the cytosol. Pyruvate dehydrogenase (dihydrolipoamide) reversible (EC 2.3.1.12), no gene assigned.
Subsystem: Gluconeogenesis

- ATP + Diphosphate -> ADP + Inorganic triphosphate in the cytosol. Polyphosphate kinase, encoded by WP_086030366.1.
- ATP + Phosphate -> ADP + Diphosphate in the cytosol. Polyphosphate kinase, encoded by WP_086030366.1.
Subsystem: Respiration

- Hydrogen peroxide + Methanol -> Formaldehyde + 2 H2O in the cytosol. Peroxidase (multiple substrates) (EC 1.11.1.7), encoded by WP_086030509.1.
Subsystem: Redox Metabolism

- O2 + Pyridoxine -> Hydrogen peroxide + Pyridoxal in the cytosol. Pyridoxine oxidase (EC 1.4.3.5), encoded by WP_086030155.1.
Subsystem: Vitamin B6 metabolism

- 2 Hydrogen peroxide + Pyridoxamine -> 2 H2O + Ammonium + 0.5 O2 + Pyridoxal in the cytosol. Pyridoxal oxidase (EC 1.4.3.5), encoded by WP_086030155.1.
Subsystem: Pyridoxine Metabolism

- Pyruvate + L-Serine <-> L-Alanine + Hydroxypyruvate in the cytosol. Serine-pyruvate aminotransferase (EC 2.6.1.51), encoded by WP_086030661.1.
Subsystem: Alanine, aspartate and glutamate metabolism

- H+ + NADPH + Succinyl-CoA <-> CoA + NADP+ + Succinic semialdehyde in the cytosol. Succinyl-coA reductase (NADPH) (EC 1.2.1.76), encoded by WP_086030996.1.
Subsystem: Oxidoreduction of electron transfer metabolites

- 4 H+ + Succinyl-CoA + Benzoate <-> Succinate + Benzoyl-CoA in the cytosol. Succinyl:benzoate CoA transferase, encoded by WP_086028965.1.
- 4-Hydroxybenzoate + Succinyl-CoA <-> Succinate + 4 hydroxybenoyl CoA in the cytosol. Succinyl:4-hydroxybenzoate CoA transferase, encoded by WP_086028965.1.
Subsystem: Aromatic Compound degradation

- 4 H+ + 3 NADPH + Sulfite -> 3 H2O + Hydrogen sulfide + 3 NADP+ in the cytosol. Sulfite reductase  NADPH2 (EC 1.8.1.2), encoded by WP_086030906.1.
Subsystem: Phosphate and sulfur

- Hydrogen peroxide + Reduced thioredoxin -> 2 H2O + Oxidized thioredoxin in the cytosol. Hydrogen peroxide reductase (thioredoxin) (EC 1.11.1.16), encoded by (WP_086029562.1 and WP_086030755.1) or (WP_086029787.1 and WP_086030755.1) or (WP_086030755.1 and WP_086031141.1).
Subsystem: Cofactor and Prosthetic Group Metabolism

- DUMP + Reduced FMN + 5,10-Methylenetetrahydrofolate -> DTMP + FMN + 5,6,7,8-Tetrahydrofolate in the cytosol. TMDSf (EC 2.1.1.45), no gene assigned.
Subsystem: Nucleotide interconversion

- H2O + UDP-N-acetyl-D-glucosamine -> N-Acetyl-D-mannosamine + H+ + UDP in the cytosol. UDP-N-acetyl-D-glucosamine 2-epimerase (Hydrolysis) (EC 5.1.3.7), encoded by WP_086030350.1.
Subsystem: Aminosugar metabolism